# Benzoate degradation - Faecalibacterium prausnitzii SL3/3
KEGG pathway fpa00362
Organism: Faecalibacterium prausnitzii SL3/3 (Prokaryotes > Bacteria > Clostridia > Faecalibacterium)
Genes are placed on KEGG's reference pathway by orthology. The organism may not use every step.
Class: Metabolism > Xenobiotics biodegradation and metabolism

[Reactions]
(S)-3-Hydroxybutanoyl-CoA => Acetoacetyl-CoA. (S)-3-Hydroxybutanoyl-CoA + NADP+ <=> Acetoacetyl-CoA + NADPH + H+ (R01976, EC 1.1.1.157). Catalysed by 3-hydroxybutyryl-CoA dehydrogenase: FPR_29600.
Acetoacetyl-CoA => Acetyl-CoA. 2 Acetyl-CoA <=> CoA + Acetoacetyl-CoA (R00238, EC 2.3.1.9). Catalysed by acetyl-CoA C-acetyltransferase: FPR_29580.
Glutaconyl-1-CoA => Crotonoyl-CoA. Glutaconyl-1-CoA <=> Crotonoyl-CoA + CO2 (R03028, EC 1.3.8.6, 7.2.4.5). Catalysed by carboxybiotin decarboxylase: FPR_24540, FPR_25700; glutaconyl-CoA/methylmalonyl-CoA decarboxylase subunit gamma: FPR_30110; glutaconyl-CoA/methylmalonyl-CoA decarboxylase subunit delta: FPR_24530.
